Methylglyoxal degradation in Letharia columbiana

Class: Secondary metabolite metabolism. Proteins placed by automatic annotation (unreviewed entries).

Sub-pathway: (R)-lactate from methylglyoxal
Step 2 of 2: hydroxyacylglutathione hydrolase (EC 3.1.2.6). Genes: HO173_010229 (A0A8H6FMW7)
  an S-(2-hydroxyacyl)glutathione + H2O = a 2-hydroxy carboxylate + glutathione + H(+) [RHEA:21864]

Not placed at a step:
Other members. Genes: HO173_001565 (A0A8H6G3R5)
